One subsystem of AGORA2 Sporobacter termitidis DSM 10068, a genome-scale metabolic model of Sporobacter termitidis DSM 10068, version 2.01: 10 reactions and 5 genes.

reaction | equation | compartment | EC | gene rule | PMID
Amylomaltase (maltotriose) | Maltose + maltotriose → D-glucose + Maltotetraose | cytosol | 2.4.1.25 | BUB60_RS13325 | -
beta-glucosidase (methyl-alpha-D-glucoside) | H2O + alpha-Methyl-D-glucoside ⇌ D-glucose + methanol | cytosol | 3.2.1.21 | BUB60_RS09125 | -
beta-glucosidase | H2O + beta-Methylglucoside ⇌ D-glucose + methanol | cytosol | 3.2.1.21 | BUB60_RS09125 | -
Amylomaltase (maltotetraose) | Maltose + Maltotetraose → D-glucose + maltopentaose | cytosol | 2.4.1.25 | BUB60_RS13325 | -
Amylomaltase (maltopentaose) | Maltose + maltopentaose → D-glucose + Maltohexaose | cytosol | 2.4.1.25 | BUB60_RS13325 | -
Amylomaltase (maltohexaose) | Maltose + Maltohexaose → D-glucose + maltoheptaose | cytosol | 2.4.1.25 | BUB60_RS13325 | -
1,4-beta-D-Glucan glucohydrolase | cellobiose + H2O → 2 D-glucose | cytosol | 3.2.1.21 | BUB60_RS09125 | -
glycogen synthase (ADPGlc) | ADP alpha-D-glucoside(2-) → ADP + Glycogen + H+ | cytosol | 2.4.1.21 | BUB60_RS13330 | -
glycogen phosphorylase | Glycogen + phosphate → D-Glucose 1-phosphate | cytosol | - | BUB60_RS13345 | -
maltose O-acetyltransferase | Acetyl-CoA + Maltose ⇌ Acetyl-maltose + CoA | cytosol | 2.3.1.79 | BUB60_RS11220 | -

Genes: BUB60_RS13325, BUB60_RS09125, BUB60_RS13345, BUB60_RS13330, BUB60_RS11220

Subsystem: Starch and sucrose metabolism